Organism: Durio zibethinus
Source: MapMan bin assignment (PLAZA 5.0)

Genes assigned to this bin (5):
Duzib147G1167, Duzib264G1292, Duzib187G1174, Duzib264G0458, Duzib187G0850

MapMan bin: Protein modification > phosphorylation > CMGC protein kinase superfamily > CK-II protein kinase heterodimer > catalytic subunit alpha
Identifier: 18.4.3.9.1
Parent bin: Protein modification > phosphorylation > CMGC protein kinase superfamily > CK-II protein kinase heterodimer
